Organism: Lotus japonicus
Source: MapMan bin assignment (PLAZA 5.0)

Components (15):
Lj6g0001764 Lj3g0009245 Lj4g0005276 Lj1g0018474 Lj6g0019315 Lj4g0012523 Lj6g0018174 Lj3g0022442 Lj6g0026167 Lj3g0001305 Lj6g0011580 Lj6g0001896 Lj1g0010499 Lj5g0013805 Lj5g0024099

Assembly (1):
Lj5g0024914

Trafficking (3):
Lj3g0012169, Lj3g0006306, Lj3g0019822

Microtubule-dependent insertion (14):
Lj1g0007334, Lj1g0012930, Lj1g0027448, Lj2g0008767, Lj2g0009421, Lj3g0024430, Lj4g0000822, Lj4g0015171, Lj4g0018991, Lj4g0021578, Lj4g0022101, Lj4g0022382, Lj5g0000299, Lj6g0012862

Secondary (1):
Lj1g0026176

MapMan bin: Cell wall organisation > cellulose > cellulose synthase complex (CSC)
Identifier: 21.1.1
Parent bin: Cell wall organisation > cellulose
Child terms with annotated genes: Cell wall organisation > cellulose > cellulose synthase complex (CSC) > CSC components (15); Cell wall organisation > cellulose > cellulose synthase complex (CSC) > CSC assembly (1); Cell wall organisation > cellulose > cellulose synthase complex (CSC) > CSC trafficking (3); Cell wall organisation > cellulose > cellulose synthase complex (CSC) > microtubule-dependent CSC insertion (14); Cell wall organisation > cellulose > cellulose synthase complex (CSC) > secondary cell wall CSC (1)
